Polyunsaturated fatty acid biosynthesis in Scyliorhinus canicula

Class: Lipid metabolism. Proteins placed by automatic annotation (unreviewed entries).

Other members. Genes: Fads1 (H6ULM6), Fads2 (H6ULM7)
